One subsystem of EMBL GEMs Thermus antranikianii DSM 12462, a genome-scale metabolic model of Thermus antranikianii DSM 12462: 9 reactions and 13 genes.
The model file names no subsystems; reactions are grouped by the subsystem or pathway that their identifiers have in BiGG, VMH, KEGG or MetaCyc, so a group may be only a fragment of its pathway.

- 1-(5-Phosphoribosyl)-5-[(5-phosphoribosylamino)methylideneamino]imidazole-4-carboxamide ⇌ 5-[(5-phospho-1-deoxyribulos-1-ylamino)methylideneamino]-1-(5-phosphoribosyl)imidazole-4-carboxamide in the cytosol. 1-(5-phosphoribosyl)-5-[(5-phosphoribosylamino)methylideneamino)imidazole-4-carboxamide isomerase (EC 5.3.1.16), encoded by WP_019551444.1.
- L-Glutamine + 5-[(5-phospho-1-deoxyribulos-1-ylamino)methylideneamino]-1-(5-phosphoribosyl)imidazole-4-carboxamide → 5-Amino-1-(5-Phospho-D-ribosyl)imidazole-4-carboxamide + D-erythro-1-(Imidazol-4-yl)glycerol 3-phosphate + L-Glutamate + H+ in the cytosol. Imidazole-glycerol-3-phosphate synthase (EC 4.1.3.-), encoded by WP_028493883.1 or (WP_028493883.1 and WP_028494339.1).
- D-erythro-1-(Imidazol-4-yl)glycerol 3-phosphate → H2O + 3-(Imidazol-4-yl)-2-oxopropyl phosphate in the cytosol. Imidazoleglycerol-phosphate dehydratase (EC 4.2.1.19), encoded by WP_028494340.1.
- L-Glutamate + 3-(Imidazol-4-yl)-2-oxopropyl phosphate → 2-Oxoglutarate + L-Histidinol phosphate in the cytosol. Histidinol-phosphate transaminase (EC 2.6.1.9), encoded by WP_028494341.1 or WP_028494467.1.
- H2O + L-Histidinol phosphate → L-Histidinol + Phosphate in the cytosol. Histidinol-phosphatase (EC 3.1.3.15), encoded by WP_028494340.1 or WP_028494600.1 or WP_038050691.1.
- H2O + L-Histidinol + 2 Nicotinamide adenine dinucleotide → 3 H+ + L-Histidine + 2 Nicotinamide adenine dinucleotide - reduced in the cytosol. Histidinol dehydrogenase (EC 1.1.1.23), encoded by WP_028493168.1.
- ATP + Alpha-D-Ribose 5-phosphate ⇌ AMP + H+ + 5-Phospho-alpha-D-ribose 1-diphosphate in the cytosol. Phosphoribosylpyrophosphate synthetase (EC 2.7.6.1), encoded by WP_028494144.1 or WP_028494283.1.
- ATP + 5-Phospho-alpha-D-ribose 1-diphosphate → Diphosphate + 1-(5-Phosphoribosyl)-ATP in the cytosol. ATP phosphoribosyltransferase (EC 2.4.2.17), encoded by WP_028494316.1.
- H2O + 1-(5-Phosphoribosyl)-ATP → H+ + Diphosphate + 1-(5-Phosphoribosyl)-AMP in the cytosol. Phosphoribosyl-ATP pyrophosphatase (EC 3.6.1.31), encoded by WP_028493884.1.

Genes: WP_028494316.1, WP_028493168.1, WP_028494340.1, WP_028494600.1, WP_038050691.1, WP_028494341.1, WP_028494467.1, WP_028493883.1, WP_028494339.1, WP_028493884.1, WP_019551444.1, WP_028494144.1, WP_028494283.1

Subsystem: Histidine metabolism